Molybdopterin biosynthesis in Syrrhaptes paradoxus

Class: Cofactor biosynthesis. Proteins placed by automatic annotation (unreviewed entries).

Other members. Genes: Mocs2_1 (SYRPAR_R14246, A0A7L3B4T5), Mocs1 (SYRPAR_R02332, A0A7L3BGF5)
